Lactobacillus sp. IWT25 strain IWT25 (Tjmoutinho/Lactobacillus): D-Glutamine and D-glutamate metabolism
Organism: Secundilactobacillus pentosiphilus
3 reactions and 3 genes.
The model file names no subsystems; reactions are grouped by the subsystem or pathway that their identifiers have in BiGG, VMH, KEGG or MetaCyc, so a group may be only a fragment of its pathway.

- L-Glutamate <=> D-Glutamate in the cytosol. glutamate racemase (EC 5.1.1.3), encoded by 1714682_._3_._peg_._547 or 1714682_._3_._peg_._11.
- ATP + D-Glutamate + UDP-N-acetylmuramoyl-L-alanine => ADP + Phosphate + H+ + UDP-N-acetylmuramoyl-L-alanyl-D-glutamate in the cytosol. UDP-N-acetylmuramoyl-L-alanine:D-glutamate ligase(ADP-forming) (EC 6.3.2.9), encoded by 1714682_._3_._peg_._872.
- ATP + L-Alanine + UDP-MurNAc => ADP + Phosphate + H+ + UDP-N-acetylmuramoyl-L-alanine in the cytosol. UDP-N-acetylmuramate:L-alanine ligase (ADP-forming) (EC 6.3.2.8), no gene assigned.

Genes: 1714682_._3_._peg_._872, 1714682_._3_._peg_._547, 1714682_._3_._peg_._11